Monobactam biosynthesis - Vreelandella aquamarina Althf1
KEGG pathway haxi00261
Organism: Vreelandella aquamarina Althf1 (Prokaryotes > Bacteria > other Gammaproteobacteria > Vreelandella)
The steps and any description are KEGG's general ones. This genome's genes are matched to them by orthology.
Class: Metabolism > Biosynthesis of other secondary metabolites

Monobactams are beta-lactam antibiotics containing a monocyclic beta-lactam nucleus, which is structurally different from penicillin and cephalosporin core structures with another fused ring. This diagram shows biosynthesis of nocardicin A, a naturally occurring monobactam, via the pentapeptide formed by condensation of L-4-hydroxyphenylglycine (L-pHPG), L-arginine and L-serine. Other naturally occurring monobactams are also shown but the biosynthetic pathway is not yet fully characterized. Sulfazecin and other 3-aminomonobactamic acid derivatives are derived from serine or threonine, and tabtoxinine-beta-lactam is a phytotoxin. Aztreonam, a synthetic monobactam originally isolated as SQ 26,180 from Chromobacterium violaceum, is the first clinically used monobactam.

## Reactions
  L-4-Hydroxyphenylglycine + L-Arginine + L-Serine => Nocardicin G. 5 ATP + 3 L-4-Hydroxyphenylglycine + L-Arginine + L-Serine + H2O <=> 5 AMP + 5 Diphosphate + Nocardicin G + L-4-Hydroxyphenylglycyl-L-arginine (R10880). Catalysed by MbtH protein: HAALTHF_51370n.
  L-Aspartate => 4-Phospho-L-aspartate. ATP + L-Aspartate <=> ADP + 4-Phospho-L-aspartate (R00480, EC 2.7.2.4). Catalysed by aspartate kinase: HAALTHF_52840n, HAALTHF_52850n.
  Sulfate => Adenylyl sulfate. ATP + Sulfate <=> Diphosphate + Adenylyl sulfate (R00529, EC 2.7.7.4). Catalysed by sulfate adenylyltransferase subunit 1: cysN (HAALTHF_30220n), HAALTHF_29780n; sulfate adenylyltransferase subunit 2: HAALTHF_29760n, cysD (HAALTHF_30210n).
  Pyruvate + L-Aspartate 4-semialdehyde => (2S,4S)-4-Hydroxy-2,3,4,5-tetrahydrodipicolinate. L-Aspartate 4-semialdehyde + Pyruvate <=> (2S,4S)-4-Hydroxy-2,3,4,5-tetrahydrodipicolinate + H2O (R10147, EC 4.3.3.7). Catalysed by 4-hydroxy-tetrahydrodipicolinate synthase: HAALTHF_19740n.
  (2S,4S)-4-Hydroxy-2,3,4,5-tetrahydrodipicolinate => 2,3,4,5-Tetrahydrodipicolinate. 2,3,4,5-Tetrahydrodipicolinate + NAD+ + H2O <=> (2S,4S)-4-Hydroxy-2,3,4,5-tetrahydrodipicolinate + NADH + H+ (R04198, EC 1.17.1.8). Catalysed by 4-hydroxy-tetrahydrodipicolinate reductase: dapB (HAALTHF_04120n).
  (2S,4S)-4-Hydroxy-2,3,4,5-tetrahydrodipicolinate => 2,3,4,5-Tetrahydrodipicolinate. 2,3,4,5-Tetrahydrodipicolinate + NADP+ + H2O <=> (2S,4S)-4-Hydroxy-2,3,4,5-tetrahydrodipicolinate + NADPH + H+ (R04199, EC 1.17.1.8). Catalysed by 4-hydroxy-tetrahydrodipicolinate reductase: dapB.

## Other genes on the map
  HAALTHF_34400n: hypothetical protein [K00133; EC 1.2.1.11]
